Agromyces mangrovi Wang et al. 2018 NBRC 112812
===============================================

Carbohydrate-active enzymes of this genome, by CAZy family (locus or protein name [GenBank protein]).
Taxonomy ID: 1858653
Lineage: cellular organisms; Bacteria; Bacillati; Actinomycetota; Actinomycetes; Micrococcales; Microbacteriaceae; Agromyces
Glycoside Hydrolases (GH) in 88 proteins; GlycosylTransferases (GT) in 43 proteins; Polysaccharide Lyases (PL) in 2 proteins; Carbohydrate Esterases (CE) in 2 proteins; Carbohydrate-Binding Modules (CBM) in 12 proteins

GH1
  GCM10025877_18750 [BDZ64937.1]
  GCM10025877_16230 (fragment) [BDZ64685.1]
  GCM10025877_01640 (fragment) [BDZ63226.1]
  GCM10025877_33640 [BDZ66426.1]
GH2
  GCM10025877_09480 [BDZ64010.1]
  GCM10025877_16180 [BDZ64680.1]
  GCM10025877_33550 (fragment) [BDZ66417.1]
  GCM10025877_08780 [BDZ63940.1]
GH3
  GCM10025877_07040 [BDZ63766.1]
  GCM10025877_22500 [BDZ65312.1]
  GCM10025877_22710 (Bglx_2) [BDZ65333.1]
  GCM10025877_20200 [BDZ65082.1]
  GCM10025877_18150 [BDZ64877.1]
  GCM10025877_08720 [BDZ63934.1]
  GCM10025877_22310 (fragment) [BDZ65293.1]
  GCM10025877_23790 (fragment) [BDZ65441.1]
  GCM10025877_23570 [BDZ65419.1]
  GCM10025877_22320 (fragment) [BDZ65294.1]
  GCM10025877_22340 [BDZ65296.1]
  GCM10025877_13820 (fragment) [BDZ64444.1]
  GCM10025877_33520 [BDZ66414.1]
  GCM10025877_25640 [BDZ65626.1]
  GCM10025877_23780 (fragment) [BDZ65440.1]
  GCM10025877_16210 (fragment) [BDZ64683.1]
  GCM10025877_22280 (Bglx_1) [BDZ65290.1]
GH6
  GCM10025877_18690 [BDZ64931.1]
GH13
  GCM10025877_01250 (fragment) [BDZ63187.1]
  GCM10025877_01280 (Glge1) (fragment) [BDZ63190.1]
  GCM10025877_18830 [BDZ64945.1]
  GCM10025877_19170 [BDZ64979.1]
  GCM10025877_19960 [BDZ65058.1]
GH13+CBM48+GH13
  GCM10025877_19570 [BDZ65019.1]
GH15
  GCM10025877_05660 [BDZ63628.1]
GH16
  GCM10025877_20970 [BDZ65159.1]
GH20
  GCM10025877_06890 (fragment) [BDZ63751.1]
GH29
  GCM10025877_21280 (fragment) [BDZ65190.1]
  GCM10025877_21290 (fragment) [BDZ65191.1]
  GCM10025877_09920 [BDZ64054.1]
GH31
  GCM10025877_10270 [BDZ64089.1]
GH35
  GCM10025877_16890 [BDZ64751.1]
GH36
  GCM10025877_02120 [BDZ63274.1]
GH39+CBM35+CBM35+CBM35
  GCM10025877_22210 [BDZ65283.1]
GH42
  GCM10025877_14040 [BDZ64466.1]
  GCM10025877_22790 (fragment) [BDZ65341.1]
  GCM10025877_25740 (fragment) [BDZ65636.1]
  GCM10025877_25730 (fragment) [BDZ65635.1]
  GCM10025877_22840 (fragment) [BDZ65346.1]
  GCM10025877_10280 [BDZ64090.1]
  GCM10025877_02160 [BDZ63278.1]
GH43
  GCM10025877_33600 [BDZ66422.1]
GH43+CBM91
  GCM10025877_08710 [BDZ63933.1]
GH43+CBMnc
  GCM10025877_20280 (fragment) [BDZ65090.1]
GH43+GH43
  GCM10025877_10440 [BDZ64106.1]
GH51
  GCM10025877_25710 (Abfa3) [BDZ65633.1]
GH53+CBM61+CBM61
  GCM10025877_14000 [BDZ64462.1]
GH55
  GCM10025877_14490 [BDZ64511.1]
GH63
  GCM10025877_22160 [BDZ65278.1]
GH65
  GCM10025877_16060 [BDZ64668.1]
GH78
  GCM10025877_22290 [BDZ65291.1]
  GCM10025877_18560 [BDZ64918.1]
  GCM10025877_33650 (RamA) [BDZ66427.1]
  GCM10025877_18470 (fragment) [BDZ64909.1]
  GCM10025877_23580 [BDZ65420.1]
  GCM10025877_20070 (fragment) [BDZ65069.1]
  GCM10025877_20220 [BDZ65084.1]
  GCM10025877_13750 [BDZ64437.1]
  GCM10025877_25260 [BDZ65588.1]
  GCM10025877_20080 (fragment) [BDZ65070.1]
  GCM10025877_22730 (fragment) [BDZ65335.1]
  GCM10025877_17550 [BDZ64817.1]
  GCM10025877_16090 [BDZ64671.1]
GH87
  GCM10025877_00470 [BDZ63109.1]
GH92
  GCM10025877_02610 (fragment) [BDZ63323.1]
GH95
  GCM10025877_10290 [BDZ64091.1]
GH106
  GCM10025877_23400 (fragment) [BDZ65402.1]
  GCM10025877_16900 (fragment) [BDZ64752.1]
GH141
  GCM10025877_10120 (fragment) [BDZ64074.1]
  GCM10025877_10110 (fragment) [BDZ64073.1]
GH159
  GCM10025877_25800 [BDZ65642.1]
GHnc
  GCM10025877_24250 [BDZ65487.1]
  GCM10025877_16910 (fragment) [BDZ64753.1]
  GCM10025877_23410 (fragment) [BDZ65403.1]
  GCM10025877_21190 [BDZ65181.1]
GT1
  GCM10025877_00130 (fragment) [BDZ63075.1]
  GCM10025877_34570 (fragment) [BDZ66519.1]
  GCM10025877_00140 (fragment) [BDZ63076.1]
  GCM10025877_21430 [BDZ65205.1]
  GCM10025877_34580 (fragment) [BDZ66520.1]
  GCM10025877_21220 [BDZ65184.1]
GT2
  GCM10025877_11540 [BDZ64216.1]
  GCM10025877_21100 [BDZ65172.1]
  GCM10025877_03050 (ExoA) [BDZ63367.1]
  GCM10025877_14640 [BDZ64526.1]
  GCM10025877_05540 (fragment) [BDZ63616.1]
  GCM10025877_18120 [BDZ64874.1]
  GCM10025877_27140 (fragment) [BDZ65776.1]
  GCM10025877_27120 (fragment) [BDZ65774.1]
  GCM10025877_27270 [BDZ65789.1]
  GCM10025877_27330 [BDZ65795.1]
  GCM10025877_14590 [BDZ64521.1]
  GCM10025877_27230 [BDZ65785.1]
GT4
  GCM10025877_14610 [BDZ64523.1]
  GCM10025877_14530 [BDZ64515.1]
  GCM10025877_33350 [BDZ66397.1]
  GCM10025877_32170 [BDZ66279.1]
  GCM10025877_33410 [BDZ66403.1]
  GCM10025877_14560 [BDZ64518.1]
  GCM10025877_27110 [BDZ65773.1]
  GCM10025877_14580 [BDZ64520.1]
  GCM10025877_14710 [BDZ64533.1]
  GCM10025877_02620 [BDZ63324.1]
  GCM10025877_26770 [BDZ65739.1]
GT4+GT2
  GCM10025877_14550 [BDZ64517.1]
GT4+GT4
  GCM10025877_14570 [BDZ64519.1]
GT20
  GCM10025877_02440 [BDZ63306.1]
GT28
  GCM10025877_31530 [BDZ66215.1]
GT35
  GCM10025877_01270 [BDZ63189.1]
GT39
  GCM10025877_05120 [BDZ63574.1]
GT51
  GCM10025877_02050 [BDZ63267.1]
  GCM10025877_26270 [BDZ65689.1]
GT119
  GCM10025877_16010 [BDZ64663.1]
GTnc
  GCM10025877_23470 [BDZ65409.1]
  GCM10025877_30870 [BDZ66149.1]
  GCM10025877_27430 [BDZ65805.1]
  GCM10025877_03030 [BDZ63365.1]
PL1
  GCM10025877_30510 (PeL) [BDZ66113.1]
PL27
  GCM10025877_13650 [BDZ64427.1]
CE7
  GCM10025877_10330 [BDZ64095.1]
CE9
  GCM10025877_06900 (NagA) [BDZ63752.1]
CBM48+GH13
  GCM10025877_18840 (GlgX) [BDZ64946.1]
  GCM10025877_01240 (fragment) [BDZ63186.1]
  GCM10025877_01290 (GlgB) [BDZ63191.1]
  GCM10025877_18820 (TreZ) [BDZ64944.1]
CBM50
  GCM10025877_31390 [BDZ66201.1]
CBM66+CBM5+CBM5+GH28
  GCM10025877_13710 [BDZ64433.1]